Menaquinone biosynthesis in Streptomyces ipomoeae 91-03

Class: Quinol/quinone metabolism. Proteins placed by automatic annotation (unreviewed entries).

Sub-pathway: menaquinol from 1,4-dihydroxy-2-naphthoate
Step 2 of 2: demethylmenaquinone methyltransferase (EC 2.1.1.163). Genes: menG (STRIP9103_05887, L1KWH5)
  a 2-demethylmenaquinol + S-adenosyl-L-methionine = a menaquinol + S-adenosyl-L-homocysteine + H(+) [RHEA:42640]

Not placed at a step:
Member: futalosine hydrolase (EC 3.2.2.26). Genes: mqnB (STRIP9103_04230, L1L0Y1)
  futalosine + H2O = dehypoxanthine futalosine + hypoxanthine [RHEA:25904]
Member: aminodeoxyfutalosine synthase (EC 2.5.1.120). Genes: mqnE (STRIP9103_05853, L1KU54)
  3-[(1-carboxyvinyl)-oxy]benzoate + S-adenosyl-L-methionine + H2O = 6-amino-6-deoxyfutalosine + hydrogencarbonate + L-methionine + H(+) [RHEA:33075]
Member: cyclic dehypoxanthinyl futalosine synthase (EC 1.21.98.1). Genes: mqnC (STRIP9103_05881, L1KI71)
  dehypoxanthine futalosine + S-adenosyl-L-methionine = cyclic dehypoxanthinylfutalosinate + 5'-deoxyadenosine + L-methionine + H(+) [RHEA:33083]
Member: 5,8-dihydroxy-2-naphthoate synthase (EC 4.1.99.29). Genes: mqnD (STRIP9103_04231, L1L0N2)
  cyclic dehypoxanthinylfutalosinate = 1,4-dihydroxy-6-naphthoate + dihydroxyacetone [RHEA:33087]
Member: chorismate dehydratase (EC 4.2.1.151). Genes: mqnA (STRIP9103_05878, L1KJE5)
  chorismate = 3-[(1-carboxyvinyl)-oxy]benzoate + H2O [RHEA:40051]
